Galactose metabolism in Baryphthengus martii

Class: Carbohydrate metabolism. Proteins placed by automatic annotation (unreviewed entries).

Member: aldose 1-epimerase (EC 5.1.3.3). Genes: Galm (BARMAR_R06252, A0A7K9ETI8)
  alpha-D-glucose = beta-D-glucose [RHEA:10264]
  alpha-D-galactose = beta-D-galactose [RHEA:28675]
Member: UDP-glucose--hexose-1-phosphate uridylyltransferase (EC 2.7.7.12). Genes: Galt (BARMAR_R09406, A0A7K9DVW5)
  alpha-D-galactose 1-phosphate + UDP-alpha-D-glucose = alpha-D-glucose 1-phosphate + UDP-alpha-D-galactose [RHEA:13989]
Member: UDP-glucose 4-epimerase (EC 5.1.3.2); UDP-N-acetylglucosamine 4-epimerase (EC 5.1.3.7). Genes: Gale (BARMAR_R02118, A0A7K9E6S8)
  UDP-alpha-D-glucose = UDP-alpha-D-galactose [RHEA:22168]
  UDP-N-acetyl-alpha-D-glucosamine = UDP-N-acetyl-alpha-D-galactosamine [RHEA:20517]
